Carotenoid biosynthesis - Streptomyces citrinus
KEGG pathway scit00906
Organism: Streptomyces citrinus (Prokaryotes > Bacteria > Actinomycetota > Streptomyces)
Genes are placed on KEGG's reference pathway by orthology. The organism may not use every step.
Only part of this genome's gene assignments is listed here.
Class: Metabolism > Metabolism of terpenoids and polyketides

Reactions
  15-cis-Phytoene => all-trans-Phytofluene. 15-cis-Phytoene + Acceptor <=> all-trans-Phytofluene + Reduced acceptor (R09692, EC 1.3.99.28, 1.3.99.29, 1.3.99.31). Catalysed by phytoene desaturase: crtI (V2W30_38610).
  all-trans-Phytofluene => all-trans-zeta-Carotene. all-trans-Phytofluene + Acceptor <=> all-trans-zeta-Carotene + Reduced acceptor (R04787, EC 1.3.99.28, 1.3.99.29, 1.3.99.31). Catalysed by phytoene desaturase: crtI.
  all-trans-zeta-Carotene => all-trans-Neurosporene. all-trans-zeta-Carotene + Reduced acceptor + Oxygen <=> all-trans-Neurosporene + 2 H2O + Acceptor (R04798, EC 1.3.99.26, 1.3.99.28, 1.3.99.31). Catalysed by phytoene desaturase: crtI.
  all-trans-Neurosporene => Lycopene. all-trans-Neurosporene + Reduced acceptor + Oxygen <=> Lycopene + Acceptor + 2 H2O (R04800, EC 1.3.99.26, 1.3.99.31). Catalysed by phytoene desaturase: crtI.
